# Carbapenem biosynthesis - Acetohalobium arabaticum
KEGG pathway aar00332
Organism: Acetohalobium arabaticum (Prokaryotes > Bacteria > Clostridia > Acetohalobium)
Derived from the reference map by orthology, which does not show that the pathway is active here.
Class: Metabolism > Biosynthesis of other secondary metabolites

Carbapenems are broad-spectrum beta-lactam antibiotics, which are often considered as the antibiotics of last resort. A naturally occurring carbapenem, thienamycin, was first discovered in Streptomyces cattleya. This diagram shows how a simple carbapenem, carbapenem-3-carboxylate, is synthesized from malonyl-CoA and pyrroline-5-carboxylate. For structurally complex carbapenems, such as thienamycin, olivanic acid, epi-thienamycin and carbapenems of the OA-6129 group, uncertainty remains about the mechanism and timing for the inversion of the C-5 carbapenam bridgehead, the desaturation of the C-2/C-3 bond and the attachment of the C-2 and C-6 side chains.

Reactions:
L-Glutamate => L-Glutamyl 5-phosphate. ATP + L-Glutamate <=> ADP + L-Glutamyl 5-phosphate (R00239, EC 2.7.2.11). Catalysed by glutamate 5-kinase: Acear_0573.
L-Glutamyl 5-phosphate => L-Glutamate 5-semialdehyde. L-Glutamate 5-semialdehyde + Orthophosphate + NADP+ <=> L-Glutamyl 5-phosphate + NADPH + H+ (R03313, EC 1.2.1.41). Catalysed by glutamate-5-semialdehyde dehydrogenase: Acear_0574.
